EMBL GEMs Cryptosporangium arvum DSM 44712: Membrane Lipid Metabolism
Organism: Cryptosporangium arvum DSM 44712
50 reactions and 36 genes.
The model file names no subsystems; reactions are grouped by the subsystem or pathway that their identifiers have in BiGG, VMH, KEGG or MetaCyc, so a group may be only a fragment of its pathway.

1. Acyl-CoA dehydrogenase (butanoyl-CoA), EC 1.3.99.3
   Butanoyl-CoA + FAD <-> Crotonoyl-CoA + FADH2  (cytosol)
   Genes: WP_035849121.1 or WP_035851727.1 or WP_035855679.1 or WP_035856608.1 or WP_035856661.1 or WP_035856713.1 or WP_035857514.1 or WP_035859604.1 or WP_035866445.1

2. 3-hydroxyacyl-CoA dehydratase (3-hydroxybutanoyl-CoA), EC 4.2.1.55
   (S)-3-Hydroxybutanoyl-CoA <-> Crotonoyl-CoA + H2O  (cytosol)
   Genes: WP_035853773.1 or WP_035855605.1 or WP_035856545.1 or WP_035857211.1 or WP_035861561.1 or WP_051570677.1 or WP_084700639.1

3. Acyl-CoA dehydrogenase (hexanoyl-CoA), EC 1.3.99.3
   FAD + Hexanoyl-CoA (n-C6:0CoA) <-> FADH2 + Trans-Hex-2-enoyl-CoA  (cytosol)
   Genes: WP_035849121.1 or WP_035851727.1 or WP_035855679.1 or WP_035856608.1 or WP_035856661.1 or WP_035856713.1 or WP_035857514.1 or WP_035859604.1 or WP_035866445.1

4. 3-hydroxyacyl-CoA dehydratase (3-hydroxyhexanoyl-CoA), EC 4.2.1.74
   (S)-3-Hydroxyhexanoyl-CoA <-> H2O + Trans-Hex-2-enoyl-CoA  (cytosol)
   Genes: WP_035853773.1 or WP_035855605.1 or WP_035855690.1 or WP_035857211.1 or WP_035861561.1 or WP_051570677.1 or WP_084700639.1

5. Acyl-CoA dehydrogenase (octanoyl-CoA), EC 1.3.99.3
   FAD + Octanoyl-CoA (n-C8:0CoA) <-> FADH2 + Trans-Oct-2-enoyl-CoA  (cytosol)
   Genes: WP_035849121.1 or WP_035851727.1 or WP_035855679.1 or WP_035856608.1 or WP_035856661.1 or WP_035856713.1 or WP_035857514.1 or WP_035859604.1

6. 3-hydroxyacyl-CoA dehydratase (3-hydroxyoctanoyl-CoA), EC 4.2.1.74
   (S)-3-Hydroxyoctanoyl-CoA <-> H2O + Trans-Oct-2-enoyl-CoA  (cytosol)
   Genes: WP_035853773.1 or WP_035855605.1 or WP_035855690.1 or WP_035857211.1 or WP_035861561.1 or WP_051570677.1 or WP_084700639.1

7. Acyl-CoA dehydrogenase (dodecanoyl-CoA), EC 1.3.99.3
   Dodecanoyl-CoA (n-C12:0CoA) + FAD -> Trans-Dodec-2-enoyl-CoA + FADH2  (cytosol)
   Genes: WP_035849121.1 or WP_035851727.1 or WP_035855679.1 or WP_035856608.1 or WP_035856661.1 or WP_035856713.1 or WP_035857514.1 or WP_035859604.1

8. 3-hydroxyacyl-CoA dehydratase (3-hydroxydodecanoyl-CoA), EC 4.2.1.74
   (S)-3-Hydroxydodecanoyl-CoA <-> Trans-Dodec-2-enoyl-CoA + H2O  (cytosol)
   Genes: WP_035853773.1 or WP_035855605.1 or WP_035857211.1 or WP_035861561.1 or WP_051570677.1 or WP_084700639.1

9. Acyl-CoA dehydrogenase (tetradecanoyl-CoA), EC 1.3.99.3
   FAD + Tetradecanoyl-CoA (n-C14:0CoA) <-> FADH2 + Trans-Tetradec-2-enoyl-CoA  (cytosol)
   Genes: WP_035849121.1 or WP_035851727.1 or WP_035855679.1 or WP_035856608.1 or WP_035856661.1 or WP_035856713.1 or WP_035857514.1 or WP_035859604.1

10. 3-cis-2-trans-enoyl-CoA isomerase, EC 5.3.3.8
   Tetradecenoyl-CoA (n-C14:1CoA) <-> Trans-Tetradec-2-enoyl-CoA  (cytosol)
   Genes: WP_035853773.1 or WP_035855605.1 or WP_035857211.1 or WP_035861561.1 or WP_051570677.1 or WP_051571488.1 or WP_084700639.1

11. 3-hydroxyacyl-CoA dehydratase (3-hydroxytetradecanoyl-CoA), EC 4.2.1.74
   (S)-3-Hydroxytetradecanoyl-CoA <-> H2O + Trans-Tetradec-2-enoyl-CoA  (cytosol)
   Genes: WP_035853773.1 or WP_035855605.1 or WP_035855690.1 or WP_035857211.1 or WP_035861561.1 or WP_051570677.1 or WP_084700639.1

12. Acyl-CoA dehydrogenase (octadecanoyl-CoA)
   FAD + Stearoyl-CoA (n-C18:0CoA) <-> FADH2 + Trans-Octadec-2-enoyl-CoA  (cytosol)
   Genes: WP_035849121.1 or WP_035851727.1 or WP_035855679.1 or WP_035856608.1 or WP_035856661.1 or WP_035856713.1 or WP_035857514.1 or WP_035859604.1

13. 3-cis-2-trans-enoyl-CoA isomerase, EC 5.3.3.8
   Octadecenoyl-CoA (n-C18:1CoA) <-> Trans-Octadec-2-enoyl-CoA  (cytosol)
   Genes: WP_035853773.1 or WP_035855605.1 or WP_035857211.1 or WP_035861561.1 or WP_051570677.1 or WP_051571488.1 or WP_084700639.1

14. 3-hydroxyacyl-CoA dehydratase (3-hydroxyoctadecanoyl-CoA), EC 4.2.1.134
   (S)-3-Hydroxyoctadecanoyl-CoA <-> H2O + Trans-Octadec-2-enoyl-CoA  (cytosol)
   Genes: WP_035853773.1 or WP_035855605.1 or WP_035857211.1 or WP_035861561.1 or WP_051570677.1 or WP_084700639.1

15. 3-cis-2-trans-enoyl-CoA isomerase, EC 5.3.3.8
   Hexadecenoyl-CoA (n-C16:1CoA) <-> Trans-Hexadec-2-enoyl-CoA  (cytosol)
   Genes: WP_035853773.1 or WP_035855605.1 or WP_035857211.1 or WP_035861561.1 or WP_051570677.1 or WP_051571488.1 or WP_084700639.1

16. Acyl-CoA dehydrogenase (hexadecanoyl-CoA), EC 1.3.99.3
   FAD + Palmitoyl-CoA (n-C16:0CoA) <-> FADH2 + Trans-Hexadec-2-enoyl-CoA  (cytosol)
   Genes: WP_035849121.1 or WP_035851727.1 or WP_035855679.1 or WP_035856608.1 or WP_035856661.1 or WP_035856713.1 or WP_035857514.1 or WP_035859604.1

17. 3-hydroxyacyl-CoA dehydratase (3-hydroxyhexadecanoyl-CoA), EC 4.2.1.74
   (S)-3-Hydroxyhexadecanoyl-CoA <-> H2O + Trans-Hexadec-2-enoyl-CoA  (cytosol)
   Genes: WP_035853773.1 or WP_035855605.1 or WP_035855690.1 or WP_035857211.1 or WP_035861561.1 or WP_051570677.1 or WP_084700639.1

18. Acetyl-CoA C-acetyltransferase, EC 2.3.1.9
   2 Acetyl-CoA <-> Acetoacetyl-CoA + CoA  (cytosol)
   Genes: WP_035848741.1 or WP_035849017.1 or WP_035850936.1 or WP_035853728.1 or WP_035856535.1 or WP_035857221.1 or WP_035857680.1 or WP_051572181.1 or WP_084700936.1

19. 3-hydroxyacyl-CoA dehydrogenase (acetoacetyl-CoA), EC 1.1.1.35
   Acetoacetyl-CoA + H+ + NADH <-> (S)-3-Hydroxybutanoyl-CoA + NAD+  (cytosol)
   Genes: WP_035851731.1 or WP_035857227.1 or WP_035861561.1

20. 3-hydroxyacyl-CoA dehydrogenase (acetoacetyl-CoA), EC 1.1.1.35
   (S)-3-Hydroxybutanoyl-CoA + NAD+ -> Acetoacetyl-CoA + H+ + NADH  (cytosol)
   Genes: WP_035850937.1 or WP_035861561.1 or WP_051571488.1

21. 3-ketoacyl-CoA thiolase, EC 2.3.1.9
   Acetoacetyl-CoA + CoA -> 2 Acetyl-CoA  (cytosol)
   Genes: WP_035849017.1 or WP_035850055.1 or WP_035850936.1

22. Acetyl-CoA C-acyltransferase (butanoyl-CoA) (r), EC 2.3.1.9
   Acetyl-CoA + Butanoyl-CoA <-> 3-Oxohexanoyl-CoA + CoA  (cytosol)
   Genes: WP_035848741.1 or WP_035849017.1 or WP_035850936.1 or WP_035853728.1 or WP_084700936.1

23. 3-hydroxyacyl-CoA dehydrogenase (3-oxohexanoyl-CoA), EC 1.1.1.35
   3-Oxohexanoyl-CoA + H+ + NADH <-> (S)-3-Hydroxyhexanoyl-CoA + NAD+  (cytosol)
   Genes: WP_035851731.1 or WP_035857227.1 or WP_035861561.1

24. 3-hydroxyacyl-CoA dehydrogenase (3-oxohexanoyl-CoA), EC 1.1.1.35
   (S)-3-Hydroxyhexanoyl-CoA + NAD+ -> 3-Oxohexanoyl-CoA + H+ + NADH  (cytosol)
   Genes: WP_035850937.1 or WP_035861561.1 or WP_051571488.1

25. Acetyl-CoA C-acyltransferase (hexanoyl-CoA) (r), EC 2.3.1.9
   Acetyl-CoA + Hexanoyl-CoA (n-C6:0CoA) <-> 3-Oxooctanoyl-CoA + CoA  (cytosol)
   Genes: WP_035848741.1 or WP_035849017.1 or WP_035850936.1 or WP_035853728.1 or WP_084700936.1

26. 3-hydroxyacyl-CoA dehydrogenase (3-oxooctanoyl-CoA), EC 1.1.1.35
   3-Oxooctanoyl-CoA + H+ + NADH <-> (S)-3-Hydroxyoctanoyl-CoA + NAD+  (cytosol)
   Genes: WP_035851731.1 or WP_035857227.1 or WP_035861561.1

27. 3-hydroxyacyl-CoA dehydrogenase (3-oxooctanoyl-CoA), EC 1.1.1.35
   (S)-3-Hydroxyoctanoyl-CoA + NAD+ -> 3-Oxooctanoyl-CoA + H+ + NADH  (cytosol)
   Genes: WP_035850937.1 or WP_035861561.1 or WP_051571488.1

28. Acetyl-CoA C-acyltransferase (octanoyl-CoA) (r), EC 2.3.1.9
   Acetyl-CoA + Octanoyl-CoA (n-C8:0CoA) <-> 3-Oxodecanoyl-CoA + CoA  (cytosol)
   Genes: WP_035848741.1 or WP_035849017.1 or WP_035850936.1 or WP_035853728.1 or WP_084700936.1

29. 3-hydroxyacyl-CoA dehydrogenase (3-oxodecanoyl-CoA), EC 1.1.1.35
   3-Oxodecanoyl-CoA + H+ + NADH <-> (S)-3-Hydroxydecanoyl-CoA + NAD+  (cytosol)
   Genes: WP_035851731.1 or WP_035857227.1 or WP_035861561.1

30. 3-hydroxyacyl-CoA dehydratase (3-hydroxydecanoyl-CoA), EC 4.2.1.74
   (S)-3-Hydroxydecanoyl-CoA <-> Trans-Dec-2-enoyl-CoA + H2O  (cytosol)
   Genes: WP_035853773.1 or WP_035855605.1 or WP_035855690.1 or WP_035857211.1 or WP_035861561.1 or WP_051570677.1 or WP_084700639.1

31. Acyl-CoA dehydrogenase (decanoyl-CoA), EC 1.3.99.3
   Decanoyl-CoA (n-C10:0CoA) + FAD <-> Trans-Dec-2-enoyl-CoA + FADH2  (cytosol)
   Genes: WP_035849121.1 or WP_035851727.1 or WP_035855679.1 or WP_035856608.1 or WP_035856661.1 or WP_035856713.1 or WP_035857514.1 or WP_035859604.1

32. 3-hydroxyacyl-CoA dehydrogenase (3-oxodecanoyl-CoA), EC 1.1.1.35
   (S)-3-Hydroxydecanoyl-CoA + NAD+ -> 3-Oxodecanoyl-CoA + H+ + NADH  (cytosol)
   Genes: WP_035850937.1 or WP_035861561.1 or WP_051571488.1

33. Acetyl-CoA C-acyltransferase (dodecanoyl-CoA) (r), EC 2.3.1.9
   Acetyl-CoA + Dodecanoyl-CoA (n-C12:0CoA) <-> 3-Oxotetradecanoyl-CoA + CoA  (cytosol)
   Genes: WP_035848741.1 or WP_035849017.1 or WP_035850936.1 or WP_035853728.1 or WP_084700936.1

34. 3-hydroxyacyl-CoA dehydrogenase (3-oxotetradecanoyl-CoA), EC 1.1.1.35
   3-Oxotetradecanoyl-CoA + H+ + NADH <-> (S)-3-Hydroxytetradecanoyl-CoA + NAD+  (cytosol)
   Genes: WP_035851731.1 or WP_035857227.1 or WP_035861561.1

35. 3-hydroxyacyl-CoA dehydrogenase (3-oxotetradecanoyl-CoA), EC 1.1.1.35
   (S)-3-Hydroxytetradecanoyl-CoA + NAD+ -> 3-Oxotetradecanoyl-CoA + H+ + NADH  (cytosol)
   Genes: WP_035850937.1 or WP_035861561.1 or WP_051571488.1

36. Acetyl-CoA C-acyltransferase (tetradecanoyl-CoA) (r), EC 2.3.1.9
   Acetyl-CoA + Tetradecanoyl-CoA (n-C14:0CoA) <-> 3-Oxohexadecanoyl-CoA + CoA  (cytosol)
   Genes: WP_035848741.1 or WP_035849017.1 or WP_035850936.1 or WP_035853728.1 or WP_084700936.1

37. 3-hydroxyacyl-CoA dehydrogenase (3-oxohexadecanoyl-CoA), EC 1.1.1.35
   3-Oxohexadecanoyl-CoA + H+ + NADH <-> (S)-3-Hydroxyhexadecanoyl-CoA + NAD+  (cytosol)
   Genes: WP_035851731.1 or WP_035857227.1 or WP_035861561.1

38. 3-hydroxyacyl-CoA dehydrogenase (3-oxohexadecanoyl-CoA), EC 1.1.1.35
   (S)-3-Hydroxyhexadecanoyl-CoA + NAD+ -> 3-Oxohexadecanoyl-CoA + H+ + NADH  (cytosol)
   Genes: WP_035850937.1 or WP_035861561.1 or WP_051571488.1

39. Acetyl-CoA acyltransferase (hexadecanoyl-CoA), (r)
   3-Oxooctadecanoyl-CoA + CoA <-> Acetyl-CoA + Palmitoyl-CoA (n-C16:0CoA)  (cytosol)
   Genes: WP_035849017.1 or WP_035850055.1 or WP_035850936.1 or WP_035853728.1 or WP_084700936.1

40. Acetyl-CoA carboxylase, EC 6.4.1.2
   Acetyl-CoA + ATP + Bicarbonate -> ADP + H+ + Malonyl-CoA + Phosphate  (cytosol)
   Genes: WP_035848111.1 and WP_051571495.1

41. Malonyl-CoA-ACP transacylase, EC 2.3.1.86
   Acyl carrier protein + Malonyl-CoA <-> CoA + Malonyl-[acyl-carrier protein]  (cytosol)
   Genes: WP_035849849.1

42. Beta-ketoacyl-ACP synthase, EC 2.3.1.86
   Acetyl-ACP + H+ + Malonyl-[acyl-carrier protein] -> Acyl carrier protein + Acetoacetyl-ACP + CO2  (cytosol)
   Genes: WP_035849847.1 or WP_035850568.1

43. Acetyl-CoA ACP transacylase, EC 2.3.1.86
   Acyl carrier protein + Acetyl-CoA <-> Acetyl-ACP + CoA  (cytosol)
   Genes: WP_035849847.1

44. Beta-ketoacyl-ACP synthase (2), EC 2.3.1.180
   Acetyl-CoA + H+ + Malonyl-[acyl-carrier protein] -> Acetoacetyl-ACP + CO2 + CoA  (cytosol)
   Genes: WP_035849847.1

45. Malonyl-ACP decarboxylase, EC 4.1.1.87
   H+ + Malonyl-[acyl-carrier protein] -> Acetyl-ACP + CO2  (cytosol)
   Genes: WP_035849847.1

46. Acetyl-CoA C-acyltransferase (decanoyl-CoA) (r), EC 2.3.1.9
   3-Oxododecanoyl-CoA + CoA -> Acetyl-CoA + Decanoyl-CoA (n-C10:0CoA)  (cytosol)
   Genes: WP_035848741.1 or WP_035849017.1 or WP_035850936.1 or WP_035853728.1 or WP_084700936.1

47. 3-hydroxyacyl-CoA dehydrogenase (3-oxododecanoyl-CoA), EC 1.1.1.35
   3-Oxododecanoyl-CoA + H+ + NADH <-> (S)-3-Hydroxydodecanoyl-CoA + NAD+  (cytosol)
   Genes: WP_035851731.1 or WP_035857227.1 or WP_035861561.1

48. 3-hydroxyacyl-CoA dehydrogenase (3-oxododecanoyl-CoA), EC 1.1.1.35
   (S)-3-Hydroxydodecanoyl-CoA + NAD+ -> 3-Oxododecanoyl-CoA + H+ + NADH  (cytosol)
   Genes: WP_035850937.1 or WP_035861561.1 or WP_051571488.1

49. 3-hydroxyacyl-CoA dehydrogenase (3-oxooctadecanoyl-CoA), peroxisomal, EC 1.1.1.35
   3-Oxooctadecanoyl-CoA + H+ + NADH <-> (S)-3-Hydroxyoctadecanoyl-CoA + NAD+  (cytosol)
   Genes: WP_035851731.1 or WP_035857227.1 or WP_035861561.1

50. 3-hydroxyacyl-CoA dehydrogenase (3-oxooctadecanoyl-CoA), EC 1.1.1.35
   (S)-3-Hydroxyoctadecanoyl-CoA + NAD+ -> 3-Oxooctadecanoyl-CoA + H+ + NADH  (cytosol)
   Genes: WP_035861561.1 or WP_051571488.1